L-proline biosynthesis in Coraliomargarita sinensis

Class: Amino-acid biosynthesis. Proteins placed by automatic annotation (unreviewed entries).

Sub-pathway: L-glutamate 5-semialdehyde from L-glutamate
Step 1 of 2: glutamate 5-kinase (EC 2.7.2.11). Genes: proB (DDZ13_04990, A0A317ZG00)
  L-glutamate + ATP = L-glutamyl 5-phosphate + ADP [RHEA:14877]
Step 2 of 2: glutamate-5-semialdehyde dehydrogenase (EC 1.2.1.41). Genes: proA (DDZ13_11545, A0A317ZGX1)
  L-glutamate 5-semialdehyde + phosphate + NADP(+) = L-glutamyl 5-phosphate + NADPH + H(+) [RHEA:19541]

Sub-pathway: L-proline from L-glutamate 5-semialdehyde
Step 1 of 1: pyrroline-5-carboxylate reductase (EC 1.5.1.2). Genes: proC (DDZ13_02900, A0A317ZM95)
  L-proline + NADP(+) = (S)-1-pyrroline-5-carboxylate + NADPH + 2 H(+) [RHEA:14109]
  L-proline + NAD(+) = (S)-1-pyrroline-5-carboxylate + NADH + 2 H(+) [RHEA:14105]
